Ubiquinone and other terpenoid-quinone biosynthesis in Diplocloster modestus
Subsystem of 2850322.3 (emmamglass/ProbioticsAndWomensHealth), a genome-scale metabolic model of Diplocloster modestus. It holds 19 reactions and 22 genes.
The model file names no subsystems; reactions are grouped by the subsystem or pathway that their identifiers have in BiGG, VMH, KEGG or MetaCyc, so a group may be only a fragment of its pathway.
Gene identifiers with a prefix, such as erz:ER308_13215, appear to be sequence matches in KEGG and can belong to other species.

reaction | equation | compartment | EC | gene rule | PMID
rxn37937_c: Tyrosine Transaminase | L-Tyrosine + 2-Oxoglutarate ⇌ p-hydroxyphenylpyruvate + L-Glutamate | cytosol | 2.6.1.1, 2.6.1.5, 2.6.1.57 | erz:ER308_13215 or mdv:C5Q96_00430 or byl:A4V09_23090 or rob:CK5_16760 or cku:UL82_00420 | -
rxn20471_c: (1R,6R)-6-hydroxy-2-succinylcyclohexa-2,4-diene-1-carboxylate hydrolyase (2-succinylbenzoate-forming) | SHCHC → Succinylbenzoate + H2O | cytosol | 4.2.1.113 | aseg:NCTC10977_00853 | -
rxn17648_c: Sephchc Synthase | Isochorismate + 2-Oxoglutarate + H+ → 2-Succinyl-5-enolpyruvyl-6-hydroxy-3-cyclohexene-1-carboxylate + CO2 | cytosol | 2.2.1.9 | awo:Awo_c13320 or acac:EYQ97_03905 | -
rxn33766_c: 4-hydroxy-3-polyprenylbenzoate carboxy-lyase | 2-Polyprenylphenol + CO2 ⇌ 4-Hydroxy-3-polyprenylbenzoate + H+ | cytosol | 4.1.1.- | dsx:GD604_08540 or ttm:Tthe_0688 or kpn:KPN_01161 | -
rxn15783_c: R08774 | 2-Polyprenyl-6-methoxy-1,4-benzoquinone + S-Adenosyl-L-methionine ⇌ 2-Polyprenyl-3-methyl-6-methoxy-1,4-benzoquinone + S-Adenosyl-homocysteine + H+ | cytosol | 2.1.1.201 | nwa:Nwat_0856 or tnp:Tnap_1414 or saci:Sinac_3573 | -
rxn06831_c: S-Adenosyl-L-Methione:Demethylmenaquinone Methyltransferase | 2dmmq7 + S-Adenosyl-L-methionine ⇌ S-Adenosyl-homocysteine + H+ + mql7 | cytosol | 2.1.1.163 | nwa:Nwat_0856 or tnp:Tnap_1414 or saci:Sinac_3573 | -
rxn16584_c: S-adenosyl-L-methione:demethylmenaquinol methyltransferase | Demethylmenaquinol + S-Adenosyl-L-methionine ⇌ S-Adenosyl-homocysteine + H+ + Menaquinol | cytosol | 2.1.1.163 | nwa:Nwat_0856 or tnp:Tnap_1414 or saci:Sinac_3573 | -
rxn32357_c: R05614 | 2-Octaprenyl-3-methyl-5-hydroxy-6-methoxy-1,4-benzoquinone + S-Adenosyl-L-methionine ⇌ Ubiquinone-8 + S-Adenosyl-homocysteine + 3 H+ | cytosol | 2.1.1.64 | dti:Desti_0550 or noh:G5V57_24755 | -
rxn03395_c: S-Adenosyl-L-Methionine:3-(All-Trans-Octaprenyl)Benzene-1,2-Diol 2-O-Methyltransferase | 2-Octaprenyl-6-hydroxyphenol + S-Adenosyl-L-methionine ⇌ 2-Octaprenyl-6-methoxyphenol + S-Adenosyl-homocysteine + H+ | cytosol | 2.1.1.222 | dti:Desti_0550 or noh:G5V57_24755 | -
rxn33220_c: S-Adenosyl-L-Methionine:3-Polyprenylcatechol 1-O-Methyltransferase; | 3-Polyprenylcatechol + S-Adenosyl-L-methionine ⇌ 2-Polyprenyl-6-methoxyphenol + S-Adenosyl-homocysteine + H+ | cytosol | 2.1.1.-, 2.1.1.222 | dti:Desti_0550 or noh:G5V57_24755 | -
rxn15785_c: R08781 | 2-Polyprenyl-3-methyl-5-hydroxy-6-methoxy-1,4-benzoquinone + S-Adenosyl-L-methionine ⇌ S-Adenosyl-homocysteine + Q | cytosol | 2.1.1.114, 2.1.1.64 | dti:Desti_0550 or noh:G5V57_24755 | -
rxn11156_c: Nadh:Menaquinone Oxidoreductase | NADH + H+ + mql7 ⇌ NAD + Menaquinol | cytosol | 1.6.5.2 | pta:HPL003_27015 or dat:HRM2_16600 or tye:THEYE_A0331 | -
rxn03397_c | 2-Octaprenyl-6-methoxy-1,4-benzoquinone + S-Adenosyl-L-methionine → 2-Octaprenyl-3-methyl-6-methoxy-1,4-benzoquinone + S-Adenosyl-homocysteine + H+ | cytosol | 2.1.1.201 | nwa:Nwat_0856 or tnp:Tnap_1414 or saci:Sinac_3573 | -
rxn04674_c: rxn04674 | Demethylphylloquinone + S-Adenosyl-L-methionine → Vitamin K1 + S-Adenosyl-homocysteine + H+ | cytosol | 2.1.1.163 | nwa:Nwat_0856 or tnp:Tnap_1414 or saci:Sinac_3573 | -
rxn23799_c: R07503 | 2-Methyl-6-phytylquinol → delta-Tocopherol | cytosol | - | cpy:Cphy_1141 | -
rxn23800_c: RXN-2562 | S-Adenosyl-L-methionine + delta-Tocopherol → beta-Tocopherol + S-Adenosyl-homocysteine + H+ | cytosol | 2.1.1.95 | mvz:myaer102_01730 | -
rxn23797_c: R07501 | S-Adenosyl-L-methionine + 2-Methyl-6-phytylquinol → S-Adenosyl-homocysteine + H+ + 2,3-Dimethyl-5-phytylquinol | cytosol | 2.1.1.-, 2.1.1.295 | tha:TAM4_1741 | -
rxn23798_c: R07502 | 2,3-Dimethyl-5-phytylquinol → gamma-Tocopherol | cytosol | 5.5.1.24 | cpy:Cphy_1141 | -
rxn27334_c: S-adenosyl-L-methionine:gamma-tocopherol 5-O-methyltransferase | S-Adenosyl-L-methionine + gamma-Tocopherol → Vitamin E + S-Adenosyl-homocysteine + H+ | cytosol | 2.1.1.95 | mvz:myaer102_01730 | -

Genes: erz:ER308_13215, mdv:C5Q96_00430, byl:A4V09_23090, rob:CK5_16760, cku:UL82_00420, aseg:NCTC10977_00853, awo:Awo_c13320, acac:EYQ97_03905, dsx:GD604_08540, ttm:Tthe_0688, kpn:KPN_01161, nwa:Nwat_0856, tnp:Tnap_1414, saci:Sinac_3573, cpy:Cphy_1141, pta:HPL003_27015, dat:HRM2_16600, tye:THEYE_A0331, dti:Desti_0550, noh:G5V57_24755, tha:TAM4_1741, mvz:myaer102_01730